L-histidine degradation into L-glutamate in Bordetella genomosp. 10

Class: Amino-acid degradation. Proteins placed by automatic annotation (unreviewed entries).

Sub-pathway: N-formimidoyl-L-glutamate from L-histidine
Step 2 of 3: urocanate hydratase (EC 4.2.1.49). Genes: hutU (CAL29_22765, A0A261S0V7)
  4-imidazolone-5-propanoate = trans-urocanate + H2O [RHEA:13101]
Step 3 of 3: imidazolonepropionase (EC 3.5.2.7). Genes: hutI (CAL29_22755, A0A261S2U6)
  4-imidazolone-5-propanoate + H2O = N-formimidoyl-L-glutamate [RHEA:23660]
